Organism: Aspergillus heteromorphus CBS 117.55. Proteins placed by automatic annotation (unreviewed entries).

Sub-pathway: acetoacetyl-CoA from succinyl-CoA
Step 1 of 1: 3-oxoacid CoA-transferase (EC 2.8.3.5). Genes: BO70DRAFT_290147 (A0A317WF43), BO70DRAFT_387070 (A0A317WF98), BO70DRAFT_359941 (A0A317WW14)
  a 3-oxo acid + succinyl-CoA = a 3-oxoacyl-CoA + succinate [RHEA:24564]

Pathway: succinyl-CoA degradation (ketone metabolism) in Aspergillus heteromorphus CBS 117.55.
